Organism: Sinorhizobium saheli. Proteins placed by automatic annotation (unreviewed entries).

Sub-pathway: acetoacetate and fumarate from L-phenylalanine
Step 4 of 6: homogentisate 1,2-dioxygenase (EC 1.13.11.5). Genes: hmgA (ATB98_00870, A0A178YTF6)
  homogentisate + O2 = 4-maleylacetoacetate + H(+) [RHEA:15449]

Pathway: L-phenylalanine degradation (amino-acid degradation) in Sinorhizobium saheli.
